Arginine and proline metabolism - Geotalea daltonii
KEGG pathway geo00330
Organism: Geotalea daltonii (Prokaryotes > Bacteria > Thermodesulfobacteriota > Geotalea)
The steps and any description are KEGG's general ones. This genome's genes are matched to them by orthology.
Class: Metabolism > Amino acid metabolism

Proline biosynthesis, glutamate => proline (module M00015, complete in this genome):
Step 1: L-Glutamate => L-Glutamyl 5-phosphate. ATP + L-Glutamate <=> ADP + L-Glutamyl 5-phosphate (R00239, EC 2.7.2.11). Catalysed by glutamate 5-kinase: proB (Geob_0607).
Step 2: L-Glutamyl 5-phosphate => L-Glutamate 5-semialdehyde. L-Glutamate 5-semialdehyde + Orthophosphate + NADP+ <=> L-Glutamyl 5-phosphate + NADPH + H+ (R03313, EC 1.2.1.41). Catalysed by glutamate-5-semialdehyde dehydrogenase: proA (Geob_0608).
Step 3: L-Glutamate 5-semialdehyde <=> (S)-1-Pyrroline-5-carboxylate. L-Glutamate 5-semialdehyde <=> (S)-1-Pyrroline-5-carboxylate + H2O (R03314). Non-enzymatic.
Step 4: (S)-1-Pyrroline-5-carboxylate <=> L-Proline. L-Proline + NADP+ <=> (S)-1-Pyrroline-5-carboxylate + NADPH + H+ (R01251, EC 1.5.1.2). Catalysed by pyrroline-5-carboxylate reductase: proC (Geob_1674).

Proline degradation, proline => glutamate (module M00970, complete in this genome):
Step 1: L-Proline => (S)-1-Pyrroline-5-carboxylate. L-Proline + Quinone <=> (S)-1-Pyrroline-5-carboxylate + Hydroquinone (R01253, EC 1.5.5.2). Catalysed by RHH-type transcriptional regulator, proline utilization regulon repressor / proline dehydrogenase / delta 1-pyrroline-5-carboxylate dehydrogenase: putA (Geob_2608).
Step 2: (S)-1-Pyrroline-5-carboxylate <=> L-Glutamate 5-semialdehyde. L-Glutamate 5-semialdehyde <=> (S)-1-Pyrroline-5-carboxylate + H2O (R03314). Non-enzymatic.
Step 3: L-Glutamate 5-semialdehyde => L-Glutamate. L-Glutamate 5-semialdehyde + NADP+ + H2O <=> L-Glutamate + NADPH + H+ (R13148, EC 1.2.1.88). Catalysed by RHH-type transcriptional regulator, proline utilization regulon repressor / proline dehydrogenase / delta 1-pyrroline-5-carboxylate dehydrogenase: putA.

Polyamine biosynthesis, arginine => agmatine => putrescine => spermidine (module M00133, partly present):
Step 1: L-Arginine => Agmatine. L-Arginine <=> Agmatine + CO2 (R00566, EC 4.1.1.19). Catalysed by arginine decarboxylase: speA (Geob_1678).
Step 2: Agmatine => Putrescine. Reaction R01157. No gene is listed for this step.
Step 3: New starting compound: S-Adenosyl-L-methionine => S-Adenosylmethioninamine. Reaction R00178. No gene is listed for this step.
Step 4: S-Adenosylmethioninamine + Putrescine => Spermidine. S-Adenosylmethioninamine + Putrescine <=> 5'-Methylthioadenosine + Spermidine (R01920, EC 2.5.1.16). Catalysed by spermidine synthase: Geob_0059.

Further reactions:
(S)-1-Pyrroline-5-carboxylate <=> L-Proline. L-Proline + NAD+ <=> (S)-1-Pyrroline-5-carboxylate + NADH + H+ (R01248, EC 1.5.1.2). Catalysed by pyrroline-5-carboxylate reductase: proC.
L-Arginine => L-Ornithine. L-Arginine + H2O <=> L-Ornithine + Urea (R00551, EC 3.5.3.1). Catalysed by arginase: Geob_1013.
Agmatine => N-Carbamoylputrescine. Agmatine + H2O <=> N-Carbamoylputrescine + Ammonia (R01416, EC 3.5.3.12). Catalysed by agmatine deiminase: aguA (Geob_2345).
N-Carbamoylputrescine => Putrescine. N-Carbamoylputrescine + H2O <=> Putrescine + CO2 + Ammonia (R01152, EC 3.5.1.53). Catalysed by N-carbamoylputrescine amidase: aguB (Geob_2344).
Carboxyspermidine => Spermidine. Carboxyspermidine <=> Spermidine + CO2 (R09081, EC 4.1.1.96). Catalysed by carboxynorspermidine decarboxylase: nspC (Geob_1677).
Agmatine => N1-[(S)-3-amino-3-carboxypropyl]agmatine. N1-[(S)-3-amino-3-carboxypropyl]agmatine + NADP+ + H2O <=> Agmatine + L-Aspartate 4-semialdehyde + NADPH + H+ (R13291, EC 1.5.1.55). Catalysed by carboxyaminopropylagmatine dehydrogenase: Geob_1676.
N1-[(S)-3-amino-3-carboxypropyl]agmatine => N1-(3-Aminopropyl)agmatine. N1-[(S)-3-amino-3-carboxypropyl]agmatine <=> N1-(3-Aminopropyl)agmatine + CO2 (R13284, EC 4.1.1.127). Catalysed by carboxyaminopropylagmatine decarboxylase: nspC.
Creatinine <=> Creatine. Creatinine + H2O <=> Creatine (R01884, EC 3.5.2.10). Catalysed by creatinine amidohydrolase: Geob_2830.
L-Glutamate 5-semialdehyde => L-Glutamate. L-Glutamate 5-semialdehyde + NAD+ + H2O <=> L-Glutamate + NADH + H+ (R00245, EC 1.2.1.88). Catalysed by RHH-type transcriptional regulator, proline utilization regulon repressor / proline dehydrogenase / delta 1-pyrroline-5-carboxylate dehydrogenase: putA.
(S)-1-Pyrroline-5-carboxylate => L-Glutamate. (S)-1-Pyrroline-5-carboxylate + NAD+ + 2 H2O <=> L-Glutamate + NADH + H+ (R00707, EC 1.2.1.88). Catalysed by RHH-type transcriptional regulator, proline utilization regulon repressor / proline dehydrogenase / delta 1-pyrroline-5-carboxylate dehydrogenase: putA.
L-1-Pyrroline-3-hydroxy-5-carboxylate => Hydroxyproline. Hydroxyproline + NAD+ <=> L-1-Pyrroline-3-hydroxy-5-carboxylate + NADH + H+ (R03291, EC 1.5.1.2). Catalysed by pyrroline-5-carboxylate reductase: proC.
L-1-Pyrroline-3-hydroxy-5-carboxylate => Hydroxyproline. Hydroxyproline + NADP+ <=> L-1-Pyrroline-3-hydroxy-5-carboxylate + NADPH + H+ (R03293, EC 1.5.1.2). Catalysed by pyrroline-5-carboxylate reductase: proC.
L-4-Hydroxyglutamate semialdehyde => L-erythro-4-Hydroxyglutamate. L-erythro-4-Hydroxyglutamate + NADH + H+ <=> L-4-Hydroxyglutamate semialdehyde + NAD+ + H2O (R05051, EC 1.2.1.88). Catalysed by RHH-type transcriptional regulator, proline utilization regulon repressor / proline dehydrogenase / delta 1-pyrroline-5-carboxylate dehydrogenase: putA.
L-erythro-4-Hydroxyglutamate => (4R)-4-Hydroxy-2-oxoglutarate. L-erythro-4-Hydroxyglutamate + 2-Oxoglutarate <=> (4R)-4-Hydroxy-2-oxoglutarate + L-Glutamate (R05052, EC 2.6.1.1). Catalysed by aspartate aminotransferase: Geob_1822.
L-1-Pyrroline-3-hydroxy-5-carboxylate => L-erythro-4-Hydroxyglutamate. L-1-Pyrroline-3-hydroxy-5-carboxylate + NAD+ + 2 H2O <=> L-erythro-4-Hydroxyglutamate + NADH + H+ (R04444, EC 1.2.1.88). Catalysed by RHH-type transcriptional regulator, proline utilization regulon repressor / proline dehydrogenase / delta 1-pyrroline-5-carboxylate dehydrogenase: putA.
L-1-Pyrroline-3-hydroxy-5-carboxylate => L-erythro-4-Hydroxyglutamate. L-1-Pyrroline-3-hydroxy-5-carboxylate + NADP+ + 2 H2O <=> L-erythro-4-Hydroxyglutamate + NADPH + H+ (R04445, EC 1.2.1.88). Catalysed by RHH-type transcriptional regulator, proline utilization regulon repressor / proline dehydrogenase / delta 1-pyrroline-5-carboxylate dehydrogenase: putA.
Carboxynorspermidine => Norspermidine. Carboxynorspermidine <=> Norspermidine + CO2 (R09082, EC 4.1.1.96). Catalysed by carboxynorspermidine decarboxylase: nspC.

Other genes on the map:
Geob_1012: ornithine cyclodeaminase [K28013; EC 4.3.1.12]

Compounds on the reference map, across all species:
Peptide; S-Adenosyl-L-methionine; Pyruvate; L-Glutamate; Glyoxylate; L-Arginine; L-Ornithine; Urea; Putrescine; L-Proline; Agmatine; Sarcosine; p-Coumaroyl-CoA; Creatine; Spermidine; 4-Aminobutanoate; Feruloyl-CoA; 5-Aminopentanoate; N-Carbamoylputrescine; L-Aspartate 4-semialdehyde; Nitric oxide; 4-Aminobutyraldehyde; Guanidinoacetate; Spermine; D-Proline; Creatinine; Homocarnosine; 1,3-Diaminopropane; 4-Guanidinobutanoate; N-Carbamoylsarcosine; 5-Amino-2-oxopentanoic acid; S-Adenosylmethioninamine; Hydroxyproline; L-Glutamate 5-semialdehyde; N-Acetyl-L-glutamate 5-semialdehyde; Nopaline; Phosphocreatine; N-Methylhydantoin; 4-Guanidinobutanal; N-Acetylputrescine; 4-Acetamidobutanoate; 4-Guanidinobutanamide; Phosphoguanidinoacetate; L-Glutamyl 5-phosphate; N2-Succinyl-L-arginine; Norspermidine; N2-Succinyl-L-ornithine; 1-Pyrroline-2-carboxylate; 5-Guanidino-2-oxopentanoate; (S)-1-Pyrroline-5-carboxylate; Octopine; L-1-Pyrroline-3-hydroxy-5-carboxylate; trans-3-Hydroxy-L-proline; N-Succinyl-L-glutamate; N-Succinyl-L-glutamate 5-semialdehyde; N(omega)-Hydroxyarginine; N4-Acetylaminobutanal; L-4-Hydroxyglutamate semialdehyde; L-Arginine phosphate; (4R)-4-Hydroxy-2-oxoglutarate; L-erythro-4-Hydroxyglutamate; Feruloylputrescine; gamma-L-Glutamylputrescine; gamma-Glutamyl-gamma-aminobutyraldehyde; 4-(L-gamma-Glutamylamino)butanoate; Carboxyspermidine; Carboxynorspermidine; p-Coumaroylputrescine; cis-3-Hydroxy-L-proline; N1-(3-Aminopropyl)agmatine; N1-[(S)-3-amino-3-carboxypropyl]agmatine

Modules complete in this genome:
Proline biosynthesis, glutamate => proline (M00015)
Proline degradation, proline => glutamate (M00970)

Related pathways:
Citrate cycle (TCA cycle); Arginine biosynthesis; Alanine, aspartate and glutamate metabolism; Glycine, serine and threonine metabolism; Cysteine and methionine metabolism; Lysine degradation; beta-Alanine metabolism; D-Amino acid metabolism; Glutathione metabolism; Glyoxylate and dicarboxylate metabolism; Butanoate metabolism; Pantothenate and CoA biosynthesis
